# Oxidative phosphorylation - Clavibacter quasicaliforniensis A4868
KEGG pathway cqs00190
Organism: Clavibacter quasicaliforniensis A4868
Projected from a reference pathway through KEGG orthologs, so not all of it need apply to this organism.
Only part of this genome's gene assignments is listed here.
Class: Metabolism > Energy metabolism

Genes
- atpA (NL142_06065): F-type H+/Na+-transporting ATPase subunit alpha [K02111; EC 7.1.2.2, 7.2.2.1]

Modules complete in this genome
- F-type ATPase, prokaryotes and chloroplasts (M00157)
